Pathway: Nucleotide excision repair - Xanthomonas medicagonis
KEGG pathway xmd03420
Organism: Xanthomonas medicagonis (Prokaryotes > Bacteria > other Gammaproteobacteria > Xanthomonas)
Derived from the reference map by orthology, which does not show that the pathway is active here.
Only part of this genome's gene assignments is listed here.
Class: Genetic Information Processing > Replication and repair

[Genes]
- ligA (AB3X07_09710): (GenBank) NAD-dependent DNA ligase LigA [K01972; EC 6.5.1.2]
- polA (AB3X07_22185): (GenBank) DNA polymerase I [K02335; EC 2.7.7.7]
- AB3X07_21445: UvrD-helicase domain-containing protein [K03657; EC 5.6.2.4]
- uvrD (AB3X07_22240): (GenBank) DNA helicase II [K03657; EC 5.6.2.4]
- uvrB (AB3X07_14440): excinuclease ABC subunit B [K03702]
- uvrC (AB3X07_13100): excinuclease ABC subunit C [K03703]
- mfd (AB3X07_08015): (GenBank) transcription-repair coupling factor [K03723; EC 5.6.2.4]
